Organism: Paraburkholderia solisilvae. Proteins placed by automatic annotation (unreviewed entries).

Sub-pathway: CDP-diacylglycerol from sn-glycerol 3-phosphate
Step 3 of 3: phosphatidate cytidylyltransferase (EC 2.7.7.41). Genes: cdsA (LMG29739_04464, A0A6J5EEJ5)
  a 1,2-diacyl-sn-glycero-3-phosphate + CTP + H(+) = a CDP-1,2-diacyl-sn-glycerol + diphosphate [RHEA:16229]

Pathway: CDP-diacylglycerol biosynthesis (phospholipid metabolism) in Paraburkholderia solisilvae.
